One subsystem of Gut microbiome atlas model msp_1435, a genome-scale metabolic model of unclassified Clostridiales 2 (metagenomic species pangenome msp_1435): 10 reactions.
The model file names no subsystems; reactions are grouped by the subsystem or pathway that their identifiers have in BiGG, VMH, KEGG or MetaCyc, so a group may be only a fragment of its pathway.

- H2O + CELB → 2 beta-D-Glucose in the cytosol. beta-D-Glucoside glucohydrolase (EC 3.2.1.21), no gene assigned.
- H2O + CELB → 2 D-Glucose in the cytosol. 1,4-beta-D-Glucan glucohydrolase (EC 3.2.1.74, 3.2.1.21), no gene assigned.
- Maltose + Amylotriose ⇌ D-Glucose + Maltotetraose in the cytosol. Amylomaltase (maltotriose) (EC 2.4.1.25), no gene assigned.
- Maltose + Maltotetraose ⇌ D-Glucose + Maltopentaose in the cytosol. Amylomaltase (maltotetraose) (EC 2.4.1.25), no gene assigned.
- Maltose + Maltopentaose ⇌ D-Glucose + Maltohexaose in the cytosol. Amylomaltase (maltopentaose) (EC 2.4.1.25), no gene assigned.
- H2O + Starch → D-Glucose + Amylose in the cytosol. Dextrin 6-alpha-D-glucanohydrolase (EC 3.2.1.33), no gene assigned.
- Phosphate + H+ + Starch ⇌ Glucose-1-phosphate + Amylose in the cytosol. 1,4-alpha-D-Glucan:orthophosphate alpha-D-glucosyltransferase (EC 2.4.1.1), no gene assigned.
- ATP + Glucose-1-phosphate ⇌ PPi + ADPglucose in the cytosol. ATP:alpha-D-glucose-1-phosphate adenyltransferase (EC 2.7.7.27), no gene assigned.
- H2O + D-Glucoside → D-Glucose + ROH in the cytosol. D-Glucoside glucohydrolase (EC 3.2.1.21), no gene assigned.
- Starch → 4 D-Glucose + Maltose in the cytosol. 1,4-alpha-D-Glucan maltohydrolase (EC 3.2.1.2), no gene assigned.

Subsystem: Starch and sucrose metabolism